DTDP-L-rhamnose biosynthesis in Lactonifactor longoviformis DSM 17459

Class: Carbohydrate biosynthesis. Proteins placed by automatic annotation (unreviewed entries).

Member: dTDP-4-dehydrorhamnose 3,5-epimerase (EC 5.1.3.13). Genes: SAMN02745158_03267 (A0A1M5ANC5)
  dTDP-4-dehydro-6-deoxy-alpha-D-glucose = dTDP-4-dehydro-beta-L-rhamnose [RHEA:16969]
Other members. Genes: SAMN02745158_00019 (A0A1M4SB10), SAMN02745158_00994 (A0A1M4UV63), SAMN02745158_03259 (A0A1M5AMU6)
